alpha-Linolenic acid metabolism - Natrarchaeobaculum aegyptiacum
KEGG pathway naj00592
Organism: Natrarchaeobaculum aegyptiacum (Prokaryotes > Archaea > Methanobacteriota > Natrarchaeobaculum)
Projected from a reference pathway through KEGG orthologs, so not all of it need apply to this organism.
Class: Metabolism > Lipid metabolism

Reactions:
- 3-Oxo-OPC8-CoA => OPC6-CoA. OPC6-CoA + Acetyl-CoA <=> CoA + 3-Oxo-OPC8-CoA (R07891, EC 2.3.1.16). Catalysed by acetyl-CoA acyltransferase: B1756_09100, B1756_12805, B1756_13610, B1756_14160.
- 3-Oxo-OPC6-CoA => OPC4-CoA. OPC4-CoA + Acetyl-CoA <=> CoA + 3-Oxo-OPC6-CoA (R07895, EC 2.3.1.16). Catalysed by acetyl-CoA acyltransferase: B1756_09100, B1756_12805, B1756_13610, B1756_14160.
- 3-Oxo-OPC4-CoA => (+)-7-Isojasmonic acid CoA. (+)-7-Isojasmonic acid CoA + Acetyl-CoA <=> CoA + 3-Oxo-OPC4-CoA (R07899, EC 2.3.1.16). Catalysed by acetyl-CoA acyltransferase: B1756_09100, B1756_12805, B1756_13610, B1756_14160.
